One subsystem of EMBL GEMs Nocardiopsis baichengensis YIM 90130, a genome-scale metabolic model of Nocardiopsis baichengensis YIM 90130: 3 reactions and 3 genes.
The model file names no subsystems; reactions are grouped by the subsystem or pathway that their identifiers have in BiGG, VMH, KEGG or MetaCyc, so a group may be only a fragment of its pathway.

- NAD+ + R Acetoin => H+ + NADH + Diacetyl in the cytosol. Acetoin dehydrogenase (EC 1.1.1.303), encoded by WP_017555686.1.
- NADP+ + R Acetoin => H+ + NADPH + Diacetyl in the cytosol. Acetoin dehydrogenase, encoded by WP_017555686.1.
- CO2 + H2O <=> H+ + Bicarbonate in the cytosol. HCO3 equilibration reaction (EC 4.2.1.1), encoded by WP_017558542.1 or WP_083934368.1 (can also be spontaneous).

Subsystem: Butanoate metabolism